Organism: Anopheles quadriannulatus. Proteins placed by automatic annotation (unreviewed entries).

Sub-pathway: XMP from IMP
Step 1 of 1: IMP dehydrogenase (EC 1.1.1.205). Genes: AQUA005134 (A0A182X5P8)
  IMP + NAD(+) + H2O = XMP + NADH + H(+) [RHEA:11708]

Pathway: XMP biosynthesis via de novo pathway (purine metabolism) in Anopheles quadriannulatus.
